MapMan bin: Photosynthesis > photophosphorylation > photosystem I > assembly and maintenance > assembly factor (PSA3)
Species: Fragaria vesca
Database: MapMan bin assignment (PLAZA 5.0)
Identifier: 1.1.4.3.8
Parent bin: Photosynthesis > photophosphorylation > photosystem I > assembly and maintenance

Genes assigned to this bin (1):
- FvH4_6g50620
